AMP biosynthesis via salvage pathway in Otariodibacter oris

Class: Purine metabolism. Proteins placed by automatic annotation (unreviewed entries).

Sub-pathway: AMP from ADP
Step 1 of 1: adenylate kinase (EC 2.7.4.3). Genes: adk (DES31_0849, A0A420XGT6)
  AMP + ATP = 2 ADP [RHEA:12973]

Sub-pathway: AMP from adenine
Step 1 of 1: adenine phosphoribosyltransferase (EC 2.4.2.7). Genes: apt (DES31_0657, A0A420XJK7)
  AMP + diphosphate = 5-phospho-alpha-D-ribose 1-diphosphate + adenine [RHEA:16609]
